Pathway: Glycerophospholipid metabolism - Mycoplasma suis Illinois
KEGG pathway mss00564
Organism: Mycoplasma suis Illinois (Prokaryotes > Bacteria > Mycoplasmatota > Mycoplasma)
Genes are placed on KEGG's reference pathway by orthology. The organism may not use every step.
Only part of this genome's gene assignments is listed here.
Class: Metabolism > Lipid metabolism

Reactions
* CDP-diacylglycerol => Phosphatidylglycerophosphate. CDP-diacylglycerol + sn-Glycerol 3-phosphate <=> CMP + Phosphatidylglycerophosphate (R01801, EC 2.7.8.5). Catalysed by CDP-diacylglycerol---glycerol-3-phosphate 3-phosphatidyltransferase: pgsA (MSU_0466).
* Phosphatidylglycerol => Cardiolipin. 2 Phosphatidylglycerol <=> Cardiolipin + Glycerol (R07390, EC 2.7.8.-). Catalysed by cardiolipin synthase A/B: cls (MSU_0014).
